Pathway: Linoleic acid metabolism - Cucumis sativus (cucumber)
KEGG pathway csv00591
Organism: Cucumis sativus (cucumber) (Eukaryotes > Plants > Eudicots > Cucumber family)
Projected from a reference pathway through KEGG orthologs, so not all of it need apply to this organism.
Class: Metabolism > Lipid metabolism

Reactions
- Phosphatidylcholine => Linoleate. Phosphatidylcholine + H2O <=> 1-Acyl-sn-glycero-3-phosphocholine + Linoleate (R07064, EC 3.1.1.4). Catalysed by secretory phospholipase A2: 101203184; TAG lipase / steryl ester hydrolase / phospholipase A2 / LPA acyltransferase: 101220288.
- Linoleate => (9Z,11E)-(13S)-13-Hydroperoxyoctadeca-9,11-dienoic acid. Linoleate + Oxygen <=> (9Z,11E)-(13S)-13-Hydroperoxyoctadeca-9,11-dienoic acid (R03626, EC 1.13.11.12). Catalysed by lipoxygenase: 101204952, 101209041, 101209343, 101209531, 101214639, 101214880, 101215361, 101215600, 101215837, 101216079, 101216318, 101216566, 101222906.
- Linoleate => 9(S)-HPODE. Linoleate + Oxygen <=> 9(S)-HPODE (R07057, EC 1.13.11.58). Catalysed by linoleate 9S-lipoxygenase: 101206086, 101206327, 101207163, 101207406, 101207901, 101208141, 101211823, LOX9 (101215030), 101222652, 105434408, LOX2 (105434554).
